One subsystem of EMBL GEMs Microbacterium sediminis YLB 01, a genome-scale metabolic model of Microbacterium sediminis YLB 01: 18 reactions and 12 genes.
The model file names no subsystems; reactions are grouped by the subsystem or pathway that their identifiers have in BiGG, VMH, KEGG or MetaCyc, so a group may be only a fragment of its pathway.

reaction | equation | compartment | EC | gene rule | PMID
Homoserine O trans acetylase | Acetyl-CoA + L-Homoserine <-> CoA + O Acetyl L homoserine | cytosol | 2.3.1.31 | WP_067025494.1 or WP_067026044.1 | -
O acetylhomoserine  thiol  lyase | Hydrogen sulfide + O Acetyl L homoserine -> Acetate + H+ + L-Homocysteine | cytosol | 2.5.1.49 | WP_067026044.1 | -
Adenosylhomocysteinase | S-Adenosyl-L-homocysteine + H2O <-> Adenosine + L-Homocysteine | cytosol | 3.3.1.1 | - | -
Homocysteine S-methyltransferase | S-Adenosyl-L-methionine + L-Homocysteine -> S-Adenosyl-L-homocysteine + H+ + L-Methionine | cytosol | 2.1.1.10 | WP_083990974.1 | -
S-adenosylhomocysteine nucleosidase | S-Adenosyl-L-homocysteine + H2O -> Adenine + S-Ribosyl-L-homocysteine | cytosol | 3.2.2.9 | WP_067025320.1 | -
S-ribosylhomocysteine cleavage enzyme | S-Ribosyl-L-homocysteine -> 4,5-dihydroxy-2,3-pentanedione + L-Homocysteine | cytosol | 4.4.1.21 | WP_067027943.1 | -
4,5-dihydroxy-2,3-pentanedione cyclization (spontaneous) | 4,5-dihydroxy-2,3-pentanedione -> H2O + 4-hydroxy-5-methyl-3(2H)-furanone | cytosol | - | none (spontaneous) | -
METS | 5-Methyltetrahydrofolate + L-Homocysteine -> L-Methionine + 5,6,7,8-Tetrahydrofolate | cytosol | 2.1.1.13 | - | -
Methionine adenosyltransferase | ATP + H2O + L-Methionine -> S-Adenosyl-L-methionine + Phosphate + Diphosphate | cytosol | 2.5.1.6 | WP_067023189.1 | -
Cytosine 5 methyltransferase | S-Adenosyl-L-methionine + Cytosine <-> S-Adenosyl-L-homocysteine + H+ + 5-Methylcytosine | cytosol | 2.1.1.37 | - | -
Methionine oxidation (spontaneous) | Hydrogen peroxide + L-Methionine -> H2O + L-Methionine Sulfoxide | cytosol | - | none (spontaneous) | -
L-methionine-S-oxide reductase | L-Methionine Sulfoxide + Reduced thioredoxin -> H2O + L-Methionine + Oxidized thioredoxin | cytosol | 1.8.4.14 | WP_067022999.1 or (WP_055988450.1 and WP_067022999.1) or (WP_067022999.1 and WP_067027016.1) | -
Methionine oxidation 2 (spontaneous) | Hydrogen peroxide + L-Methionine -> H2O + L-methionine-R-sulfoxide | cytosol | - | none (spontaneous) | -
L-methionine-R-sulfoxide reductase | L-methionine-R-sulfoxide + Reduced thioredoxin -> H2O + L-Methionine + Oxidized thioredoxin | cytosol | 1.8.4.14 | WP_067022999.1 or WP_067026347.1 or (WP_055988450.1 and WP_067026347.1) or (WP_067026347.1 and WP_067027016.1) | -
Homoserine O-succinyltransferase | L-Homoserine + Succinyl-CoA -> CoA + O-Succinyl-L-homoserine | cytosol | 2.3.1.46 | - | -
O-succinylhomoserine lyase (L-cysteine) | L-Cysteine + O-Succinyl-L-homoserine -> L-Cystathionine + H+ + Succinate | cytosol | 2.5.1.48 | WP_067026044.1 | -
Cystathionine b-lyase | L-Cystathionine + H2O -> L-Homocysteine + Ammonium + Pyruvate | cytosol | 4.4.1.8 | WP_067025498.1 or WP_067028172.1 | -
O-succinylhomoserine lyase (H2S) | Hydrogen sulfide + O-Succinyl-L-homoserine -> H+ + L-Homocysteine + Succinate | cytosol | 2.5.1.48 | WP_067026044.1 | -

Genes: WP_067025320.1, WP_067026044.1, WP_067025498.1, WP_067028172.1, WP_083990974.1, WP_067025494.1, WP_067023189.1, WP_067022999.1, WP_055988450.1, WP_067027016.1, WP_067026347.1, WP_067027943.1

Subsystem: Methionine Metabolism